Organism: Weissella coleopterorum. Proteins placed by automatic annotation (unreviewed entries).

Sub-pathway: FAD from FMN
Step 1 of 1: FAD synthase (EC 2.7.7.2); riboflavin kinase (EC 2.7.1.26). Genes: ribF (G7084_06085, A0A6G8B1B6)
  FMN + ATP + H(+) = FAD + diphosphate [RHEA:17237]
  riboflavin + ATP = FMN + ADP + H(+) [RHEA:14357]

Pathway: FAD biosynthesis (cofactor biosynthesis) in Weissella coleopterorum.
